Organism: Solanum tuberosum
Source: PotatoCyc table of 20230103 (computationally predicted pathway/genome database)

Reaction steps:
1. β-D-fructofuranose 6-phosphate <=> D-mannopyranose 6-phosphate (EC 5.3.1.8)
   enzyme: mannose-6-phosphate isomerase, encoded by Soltu.DM.02G007110, Soltu.DM.02G025970, Soltu.DM.06G017000
2. D-mannopyranose 6-phosphate + NADPH + H+ => NADP+ + D-mannitol 1-phosphate (EC 1.1.1.224)
   enzyme: mannose 6-phosphate reductase, encoded by Soltu.DM.01G050290
3. H2O + D-mannitol 1-phosphate => phosphate + D-mannitol (EC 3.1.3.22)
   enzyme: mannitol-1-phosphatase, encoded by Soltu.DM.08G023220, Soltu.DM.08G014330, Soltu.DM.08G005270, Soltu.DM.08G001170, Soltu.DM.07G006560

Genes (9): Soltu.DM.02G007110, Soltu.DM.02G025970, Soltu.DM.06G017000, Soltu.DM.01G050290, Soltu.DM.08G023220, Soltu.DM.08G014330, Soltu.DM.08G005270, Soltu.DM.08G001170, Soltu.DM.07G006560

The pathway described above is: mannitol biosynthesis

Identifier: PWY-3881
Pathway class: Alditol Biosynthesis
Evidence in the reference record: computational

Summary (from the reference record of this pathway):
Mannitol, a six carbon polyol, is the most widely distributed sugar alcohol in nature and has been reported in more than 100 species of vascular plants. Mannitol is known as a 'compatible solute' because its accumulation does not interfere with normal metabolism. High compatible solute concentrations prevent loss of water or balance salt accumulation; however protection may also occur at concentrations too low for significant osmotic effects. It has been suggested that sugar alcohols, because of their water-like hydroxyl groups, may mimic the structure of water and maintain an artificial sphere of hydration around macromolecules. They have also been postulated as scavengers of activated oxygen species preventing peroxidation of lipids and resulting cell damage. In plants, mannitol comprises a significant portion of the soluble carbohydrates in many species. Mannitol synthesis occurs simultaneously with either sucrose synthesis or with raffinose saccharide synthesis. To date no plants have been found that only produce mannitol. Mannitol is a major photosynthetic product and form of transportable carbohydrate comprising 10 to 60% of the soluble carbohydrates. Additionally, mannitol-producing plants exhibit a high degree of salt tolerance. In higher plants, mannitol biosynthesis occurs via the isomerization of fructose-6-phosphate to mannose-6-phosphate which is in turn converted to mannitol-1-phosphate by the NADPH-dependent mannose-6-phosphate reductase, M6PR. The final step of conversion of mannitol-1-phosphate to mannitol is irreversible. Interestingly, transgenic Arabidopsis plants overexpressing Apium graveolens M6PR were shown to produce mannitol but also a mannitol-derivative: 1-O-β-D-glucopyranosyl-D-mannitol (GPM), one of two constituents of the industrial sweetener isomalt. Incidentally, these transgenic plants were also shown to have increased salt-tolerance without any observed phenotypical defects.
